Lipopolysaccharide biosynthesis in Paraflavitalea soli

Class: Bacterial outer membrane biogenesis. Proteins placed by automatic annotation (unreviewed entries).

Member: 3-deoxy-8-phosphooctulonate synthase (EC 2.5.1.55). Genes: D3H65_20000 (A0A3B7MSV3)
  D-arabinose 5-phosphate + phosphoenolpyruvate + H2O = 3-deoxy-alpha-D-manno-2-octulosonate-8-phosphate + phosphate [RHEA:14053]
